Phosphatidylglycerol biosynthesis in Vibrio vulnificus CMCP6

Class: Phospholipid metabolism. Proteins placed by automatic annotation (unreviewed entries).

Sub-pathway: phosphatidylglycerol from CDP-diacylglycerol
Step 2 of 2: phosphatidylglycerophosphatase (EC 3.1.3.27). Genes: VV1_0316 (A0A3Q0L1U9)
  a 1,2-diacyl-sn-glycero-3-phospho-(1'-sn-glycero-3'-phosphate) + H2O = a 1,2-diacyl-sn-glycero-3-phospho-(1'-sn-glycerol) + phosphate [RHEA:33751]
